# Glyoxylate and dicarboxylate metabolism - Ignavigranum ruoffiae
KEGG pathway iru00630
Organism: Ignavigranum ruoffiae (Prokaryotes > Bacteria > Bacilli > Ignavigranum)
The steps and any description are KEGG's general ones. This genome's genes are matched to them by orthology.
Only part of this genome's gene assignments is listed here.
Class: Metabolism > Carbohydrate metabolism

Reactions:
- Acetyl-CoA => Acetoacetyl-CoA. 2 Acetyl-CoA <=> CoA + Acetoacetyl-CoA (R00238, EC 2.3.1.9). Catalysed by acetyl-CoA C-acetyltransferase: M0R79_04760.
- Hydrogen peroxide => Oxygen. 2 Hydrogen peroxide <=> Oxygen + 2 H2O (R00009, EC 1.11.1.6). Catalysed by catalase: M0R79_06595.
- Glycine => Ammonia. Glycine + Tetrahydrofolate + NAD+ <=> 5,10-Methylenetetrahydrofolate + Ammonia + CO2 + NADH + H+ (R01221, EC 1.4.1.27). Catalysed by dihydrolipoyl dehydrogenase: lpdA (M0R79_01330), lpdA (M0R79_09070).
- L-Glutamate => L-Glutamine. ATP + L-Glutamate + Ammonia <=> ADP + Orthophosphate + L-Glutamine (R00253, EC 6.3.1.2). Catalysed by glutamine synthetase: glnA (M0R79_03055).
- 4-Hydroxy-2-oxoglutarate <=> Pyruvate + Glyoxylate (R00470, EC 4.1.3.42). Catalysed by 2-dehydro-3-deoxyphosphogluconate aldolase / (4S)-4-hydroxy-2-oxoglutarate aldolase: eda (M0R79_04295).
